One subsystem of EMBL GEMs Saccharibacillus sacchari DSM 19268, a genome-scale metabolic model of Saccharibacillus sacchari DSM 19268: 3 reactions and 6 genes.
The model file names no subsystems; reactions are grouped by the subsystem or pathway that their identifiers have in BiGG, VMH, KEGG or MetaCyc, so a group may be only a fragment of its pathway.

reaction | equation | compartment | EC | gene rule | PMID
FMN reductase  NADPH dependent | FMN + H+ + Nicotinamide adenine dinucleotide phosphate - reduced → Nicotinamide adenine dinucleotide phosphate + Flavin mononucleotide reduced | cytosol | - | WP_037285210.1 | -
NADH dehydrogenase  Menaquinone 7  no proton | H+ + Nicotinamide adenine dinucleotide - reduced + Menaquinone 7 → Nicotinamide adenine dinucleotide + Menaquinol 7 | cytosol | - | WP_037285004.1 or WP_037291166.1 or WP_037291187.1 | -
Nitrate reductase | 2 H+ [cytosol] + Nitrate [cytosol] + Menaquinol 7 [cytosol] → H2O [cytosol] + Nitrite [cytosol] + 2 H+ [extracellular space] + Menaquinone 7 [cytosol] | several | - | WP_037282556.1 and WP_037282559.1 | -

Genes: WP_037285210.1, WP_037285004.1, WP_037291166.1, WP_037291187.1, WP_037282556.1, WP_037282559.1

Subsystem: Membrane bioenergetics